Organism: Halobellus salinus. Proteins placed by automatic annotation (unreviewed entries).

Sub-pathway: D-glyceraldehyde 3-phosphate and glycerone phosphate from D-glucose
Step 2 of 4: glucose-6-phosphate isomerase (EC 5.3.1.9). Genes: pgi (GCM10008995_16850, A0A830ENB8)
  alpha-D-glucose 6-phosphate = beta-D-fructose 6-phosphate [RHEA:11816]

Sub-pathway: D-glyceraldehyde 3-phosphate from glycerone phosphate
Step 1 of 1: triose-phosphate isomerase (EC 5.3.1.1). Genes: tpiA (GCM10008995_05680, A0A830EEZ6)
  D-glyceraldehyde 3-phosphate = dihydroxyacetone phosphate [RHEA:18585]

Sub-pathway: pyruvate from D-glyceraldehyde 3-phosphate
Step 1 of 5: glyceraldehyde-3-phosphate dehydrogenase (phosphorylating) (EC 1.2.1.12); glyceraldehyde-3-phosphate dehydrogenase (NAD(P)(+)) (phosphorylating) (EC 1.2.1.59). Genes: gap (GCM10008995_07130, A0A830EMZ3)
  D-glyceraldehyde 3-phosphate + phosphate + NAD(+) = (2R)-3-phospho-glyceroyl phosphate + NADH + H(+) [RHEA:10300]
  D-glyceraldehyde 3-phosphate + phosphate + NADP(+) = (2R)-3-phospho-glyceroyl phosphate + NADPH + H(+) [RHEA:10296]
Step 2 of 5: phosphoglycerate kinase (EC 2.7.2.3). Genes: pgk (GCM10008995_07100, A0A830E8J5)
  (2R)-3-phosphoglycerate + ATP = (2R)-3-phospho-glyceroyl phosphate + ADP [RHEA:14801]
Step 3 of 5: phosphoglycerate mutase (2,3-diphosphoglycerate-dependent) (EC 5.4.2.11); phosphoglycerate mutase (2,3-diphosphoglycerate-independent) (EC 5.4.2.12). Genes: gpmI (GCM10008995_23430, A0A830ESC0)
  (2R)-2-phosphoglycerate = (2R)-3-phosphoglycerate [RHEA:15901]
Step 4 of 5: phosphopyruvate hydratase (EC 4.2.1.11). Genes: eno (GCM10008995_04590, A0A830ECT6)
  (2R)-2-phosphoglycerate = phosphoenolpyruvate + H2O [RHEA:10164]
Step 5 of 5: pyruvate kinase (EC 2.7.1.40). Genes: GCM10008995_21370 (A0A830EBZ7)
  pyruvate + ATP = phosphoenolpyruvate + ADP + H(+) [RHEA:18157]

Pathway: glycolysis (carbohydrate degradation) in Halobellus salinus.
